Organism: Fraxinus excelsior (European ash)

Inferred computationally, by protein orthology, from the curated rice pathway; names of forms and residue numbers follow that pathway's proteins.

Steps:

Reaction 1: sulfate+ATP->diphosphate+adenosine 5'-phosphosulfate
Reaction: ATP + SO4(2-) -> APS + diphosphate
Takes place in: plastid stroma
Enzyme or catalyst: sulfate adenylyltransferase, sulfate adenylyltransferase (ATP) activity (EC 2.7.7.4)
Where:
  SO4(2-) = sulfate
  APS = 5'-adenylyl sulfate(2-)
  sulfate adenylyltransferase = any of Homologues of sulfate adenylyltransferase (LOC_OS03G53230.1), Homologues of sulfate adenylyltransferase (LOC_OS04G02050.1)
  Homologues of sulfate adenylyltransferase (LOC_OS03G53230.1) = any of FRAEX38873_v2_000251730, FRAEX38873_v2_000373140, FRAEX38873_v2_000255540
  Homologues of sulfate adenylyltransferase (LOC_OS04G02050.1) = any of FRAEX38873_v2_000258090, FRAEX38873_v2_000335710, FRAEX38873_v2_000113440

Participating genes (6): FRAEX38873_v2_000113440, FRAEX38873_v2_000251730, FRAEX38873_v2_000255540, FRAEX38873_v2_000258090, FRAEX38873_v2_000335710, FRAEX38873_v2_000373140

These steps make up the pathway: Sulfate activation for sulfonation
Plant Reactome R-FEX-1119529; GO: 3'-phosphoadenosine 5'-phosphosulfate biosynthetic process (GO:0050428)

Part of: Inorganic nutrients metabolism